Organism: Paraburkholderia dinghuensis. Proteins placed by automatic annotation (unreviewed entries).

Other members. Genes: D1Y85_23425 (A0A3N6MCI5)

Pathway: L-methionine biosynthesis via salvage pathway (amino-acid biosynthesis) in Paraburkholderia dinghuensis.
